Organism: Mus musculus
Source: Rat Genome Database disease ontology annotations
Evidence codes: ISO sequence orthology

Genes annotated directly (1):
- Myod1 (myogenic differentiation 1): ISO from OMIM; ISO from ClinVar PMID:25741868

Disease: congenital myopathy 17
A congenital myopathy that is characterized by hypotonia and respiratory insufficiency present at birth with associated with high diaphragmatic dome on imaging and that has material basis in homozygous mutation in the MYOD1 gene on chromosome 11p15.
Identifier: DOID:0081349
Synonyms: CMYO17; CMYP17; congenital myopathy with diaphragmatic defects, respiratory insufficiency, and dysmorphic facies; MYOD1-RELATED CONDITION; MYODRIF; MYOPATHY, CONGENITAL, DUE TO MYOD1 DEFICIENCY
Parent terms: is a autosomal recessive disease; is a congenital myopathy; is a respiratory failure; is a Facies
